Glycerophospholipid metabolism in Silvanigrella paludirubra

Class: Membrane lipid metabolism. Proteins placed by automatic annotation (unreviewed entries).

Member: glycerol-3-phosphate dehydrogenase [NAD(P)(+)] (EC 1.1.1.94); glycerol-3-phosphate dehydrogenase (NAD(+)) (EC 1.1.1.8). Genes: gpsA (GCL60_05935, A0A6N6VUQ9)
  sn-glycerol 3-phosphate + NAD(+) = dihydroxyacetone phosphate + NADH + H(+) [RHEA:11092]
  sn-glycerol 3-phosphate + NADP(+) = dihydroxyacetone phosphate + NADPH + H(+) [RHEA:11096]
